MapMan bin: Protein homeostasis > ubiquitin-proteasome system > ubiquitin-fold protein conjugation > RUB/NEDD8 conjugation (neddylation) > RUB activating E1 heterodimer > large component ECR1
Species: Oryza sativa ssp. indica
Database: MapMan bin assignment (PLAZA 5.0)
Identifier: 19.2.2.3.2.1
Parent bin: Protein homeostasis > ubiquitin-proteasome system > ubiquitin-fold protein conjugation > RUB/NEDD8 conjugation (neddylation) > RUB activating E1 heterodimer

Genes assigned to this bin (1):
- OsR498G0100634700.01
